One subsystem of Path2Models BMID000000140258, a genome-scale metabolic model of Branchiostoma floridae: 22 reactions and 21 genes.
The model assigns no subsystems; reactions are grouped by the KEGG pathway of their KEGG reaction, so a group may be only a fragment of its pathway. Arrows are two-way because the pipeline did not curate directions.

1. D-fructose-1,6-bisphosphate D-glyceraldehyde-3-phosphate-lyase (glycerone-phosphate-forming), EC 4.1.2.13
   D-fructofuranose 1,6-bisphosphate(4-) ⇌ D-glyceraldehyde 3-phosphate + glycerone phosphate  (intracellular)
   Genes: BRAFLDRAFT_91860

2. D-glyceraldehyde-3-phosphate aldose-ketose-isomerase, EC 5.3.1.1
   glycerone phosphate ⇌ D-glyceraldehyde 3-phosphate  (intracellular)
   Genes: BRAFLDRAFT_282392

3. D-Fructose 1-phosphate D-glyceraldehyde-3-phosphate-lyase, EC 4.1.2.13
   D-glyceraldehyde + glycerone phosphate ⇌ D-fructofuranose 1-phosphate(2-)  (intracellular)
   Genes: BRAFLDRAFT_91860

4. ATP:D-fructose 1-phosphotransferase, EC 2.7.1.3
   H(+) + ADP + D-fructofuranose 1-phosphate(2-) ⇌ beta-D-fructofuranose + ATP  (intracellular)
   Genes: BRAFLDRAFT_272474

5. D-Glucitol:NAD+ 2-oxidoreductase, EC 1.1.1.12, 1.1.1.14, 1.1.1.15, 1.1.1.9
   H(+) + NADH(2-) + beta-D-fructofuranose ⇌ D-glucitol + NAD(+)  (intracellular)
   Genes: BRAFLDRAFT_67673

6. D-Glucitol:NADP+ 1-oxidoreductase, EC 1.1.1.21
   H(+) + NADPH + alpha-D-glucose ⇌ D-glucitol + NADP(+)  (intracellular)
   Genes: BRAFLDRAFT_122465

7. GDP-L-fucose:NADP+ 4-oxidoreductase (3,5-epimerizing), EC 1.1.1.271
   H(+) + GDP-4-dehydro-6-deoxy-alpha-D-mannose(2-) + NADPH ⇌ GDP-beta-L-fucose(2-) + NADP(+)  (intracellular)
   Genes: BRAFLDRAFT_231666

8. GTP:beta-L-fucose-1-phosphate guanylyltransferase, EC 2.7.7.30
   H(+) + beta-L-fucose 1-phosphate(2-) + GTP ⇌ diphosphate(3-) + GDP-beta-L-fucose(2-)  (intracellular)
   Genes: BRAFLDRAFT_63586

9. GTP:alpha-D-mannose-1-phosphate guanylyltransferase, EC 2.7.7.13
   H(+) + GTP + alpha-D-mannose 1-phosphate(2-) ⇌ diphosphate(3-) + GDP-alpha-D-mannose  (intracellular)
   Genes: BRAFLDRAFT_252208 or BRAFLDRAFT_93657

10. GDP-mannose 4,6-hydro-lyase (GDP-4-dehydro-6-deoxy-D-mannose-forming), EC 4.2.1.47
   H2O + GDP-4-dehydro-6-deoxy-alpha-D-mannose(2-) ⇌ GDP-alpha-D-mannose  (intracellular)
   Genes: BRAFLDRAFT_118331 or BRAFLDRAFT_275563

11. GDP:D-mannose-1-phosphate guanylyltransferase, EC 2.7.7.22
   H(+) + GDP-alpha-D-mannose + phosphate ⇌ H(+) + GDP(2-) + alpha-D-mannose 1-phosphate(2-)  (intracellular)
   Genes: BRAFLDRAFT_252208 or BRAFLDRAFT_93657

12. D-mannose 6-phosphate 1,6-phosphomutase, EC 5.4.2.8
   alpha-D-mannose 1-phosphate(2-) ⇌ D-mannopyranose 6-phosphate(2-)  (intracellular)
   Genes: BRAFLDRAFT_113552

13. ATP:D-mannose 6-phosphotransferase, EC 2.7.1.1, 2.7.1.7
   H(+) + D-mannopyranose 6-phosphate(2-) + ADP ⇌ D-mannopyranose + ATP  (intracellular)
   Genes: BRAFLDRAFT_126138

14. Protein-N(pai)-phosphohistidine:sugar N(pai)-phosphotransferase, EC 2.7.1.69
   2 H(+) + D-mannopyranose 6-phosphate(2-) + Protein histidine ⇌ D-mannopyranose + Protein N(pi)-phospho-L-histidine  (intracellular)
   Genes: BRAFLDRAFT_126138

15. Protein-N(pai)-phosphohistidine:sugar N(pai)-phosphotransferase, EC 2.7.1.69
   2 H(+) + Protein histidine + D-fructofuranose 1-phosphate(2-) ⇌ beta-D-fructofuranose + Protein N(pi)-phospho-L-histidine  (intracellular)
   Genes: BRAFLDRAFT_272474

16. alpha-D-Glucose aldose-ketose-isomerase, EC 5.3.1.5
   alpha-D-glucose ⇌ beta-D-fructofuranose  (intracellular)
   Genes: BRAFLDRAFT_123545

17. ATP:D-fructose 6-phosphotransferase, EC 2.7.1.1, 2.7.1.4
   H(+) + ADP + beta-D-fructofuranose 6-phosphate(2-) ⇌ beta-D-fructofuranose + ATP  (intracellular)
   Genes: BRAFLDRAFT_126138

18. D-mannose-6-phosphate aldose-ketose-isomerase, EC 5.3.1.8
   beta-D-fructofuranose 6-phosphate(2-) ⇌ D-mannopyranose 6-phosphate(2-)  (intracellular)
   Genes: BRAFLDRAFT_261743 or BRAFLDRAFT_57753

19. ATP:D-fructose-6-phosphate 1-phosphotransferase, EC 2.7.1.11
   H(+) + D-fructofuranose 1,6-bisphosphate(4-) + ADP ⇌ ATP + beta-D-fructofuranose 6-phosphate(2-)  (intracellular)
   Genes: BRAFLDRAFT_69755

20. beta-D-fructose-2,6-bisphosphate 2-phosphohydrolase, EC 3.1.3.25, 3.1.3.46
   H2O + beta-D-fructofuranose 2,6-bisphosphate(4-) ⇌ beta-D-fructofuranose 6-phosphate(2-) + phosphate  (intracellular)
   Genes: BRAFLDRAFT_126255 or BRAFLDRAFT_275109 or BRAFLDRAFT_277775

21. D-Fructose-1,6-bisphosphate 1-phosphohydrolase, EC 3.1.3.11
   H2O + D-fructofuranose 1,6-bisphosphate(4-) ⇌ beta-D-fructofuranose 6-phosphate(2-) + phosphate  (intracellular)
   Genes: BRAFLDRAFT_69755

22. ATP:6-deoxy-L-galactose 1-phosphotransferase, EC 2.7.1.52
   H(+) + beta-L-fucose 1-phosphate(2-) + ADP ⇌ ATP + L-fucose  (intracellular)
   Genes: BRAFLDRAFT_92868

Genes: BRAFLDRAFT_91860, BRAFLDRAFT_282392, BRAFLDRAFT_69755, BRAFLDRAFT_122465, BRAFLDRAFT_67673, BRAFLDRAFT_123545, BRAFLDRAFT_272474, BRAFLDRAFT_126138, BRAFLDRAFT_126255, BRAFLDRAFT_275109, BRAFLDRAFT_277775, BRAFLDRAFT_261743, BRAFLDRAFT_57753, BRAFLDRAFT_113552, BRAFLDRAFT_63586, BRAFLDRAFT_231666, BRAFLDRAFT_118331, BRAFLDRAFT_275563, BRAFLDRAFT_252208, BRAFLDRAFT_93657, BRAFLDRAFT_92868

Subsystem: Fructose and mannose metabolism